Organism: Triticum dicoccoides
Source: MapMan bin assignment (PLAZA 5.0)

Genes assigned to this bin (4):
- TRIDC3BG078000
- LOC119302429 (BTB/POZ domain and ankyrin repeat-containing protein NH5.2-like)
- LOC119308328 (BTB/POZ domain and ankyrin repeat-containing protein NH5.2)
- TRIDC3AG068800

MapMan bin: RNA biosynthesis > transcriptional regulation > bZIP  transcription factor superfamily > TGA transcription factor activity > transcriptional co-activator (BOP)
Identifier: 15.5.4.4.2
Parent bin: RNA biosynthesis > transcriptional regulation > bZIP  transcription factor superfamily > TGA transcription factor activity
